UDP-alpha-D-glucuronate biosynthesis in Sphingomonas montanisoli

Class: Nucleotide-sugar biosynthesis. Proteins placed by automatic annotation (unreviewed entries).

Sub-pathway: UDP-alpha-D-glucuronate from UDP-alpha-D-glucose
Step 1 of 1: UDP-glucose 6-dehydrogenase (EC 1.1.1.22). Genes: FYJ91_08285 (A0A5D9CBY1)
  UDP-alpha-D-glucose + 2 NAD(+) + H2O = UDP-alpha-D-glucuronate + 2 NADH + 3 H(+) [RHEA:23596]
